One subsystem of EMBL GEMs Amycolatopsis methanolica 239, a genome-scale metabolic model of Amycolatopsis methanolica 239: 3 reactions and 4 genes.
The model file names no subsystems; reactions are grouped by the subsystem or pathway that their identifiers have in BiGG, VMH, KEGG or MetaCyc, so a group may be only a fragment of its pathway.

- H2O + Cellobiose -> 2 D-Glucose in the cytosol. Beta-glucosidase (EC 3.2.1.74), encoded by WP_038532180.1 or WP_081617539.1.
- H2O + Maltose -> 2 D-Glucose in the cytosol. Alpha glucosidase (EC 3.2.1.20), encoded by WP_017984568.1.
- Maltose + Phosphate -> D-Glucose + Beta D Glucose 1 phosphate in the cytosol. Maltose phosphorylase (EC 2.4.1.8), encoded by WP_017981871.1.

Subsystem: Starch and sucrose metabolism